Glycogen biosynthesis in Hafnia paralvei

Class: Glycan biosynthesis. Proteins placed by automatic annotation (unreviewed entries).

Member: glucose-1-phosphate adenylyltransferase (EC 2.7.7.27). Genes: glgC (CJD50_12290, A0A2A2MCP1), glgC (CJD50_12305, A0A2A2MD78)
  alpha-D-glucose 1-phosphate + ATP + H(+) = ADP-alpha-D-glucose + diphosphate [RHEA:12120]
Member: starch synthase (EC 2.4.1.21). Genes: glgA (CJD50_12310, A0A2A2MCI9)
  [(1->4)-alpha-D-glucosyl](n) + ADP-alpha-D-glucose = [(1->4)-alpha-D-glucosyl](n+1) + ADP + H(+) [RHEA:18189]
Other members. Genes: glgB (CJD50_12295, A0A2A2MCY5)
